MapMan bin: Cell wall organisation > pectin > rhamnogalacturonan I > modification and degradation > alpha-L-arabinofuranosidase activities > bifunctional alpha-L-arabinofuranosidase and beta-D-xylosidase (ASD)
Species: Magnolia biondii
Database: MapMan bin assignment (PLAZA 5.0)
Identifier: 21.3.2.2.4.1
Parent bin: Cell wall organisation > pectin > rhamnogalacturonan I > modification and degradation > alpha-L-arabinofuranosidase activities

Genes assigned to this bin (1):
- MBI19_g25014_MAGBIO
